# Nucleotide excision repair - Kordiimonas sp. SCSIO 12610
KEGG pathway koz03420
Organism: Kordiimonas sp. SCSIO 12610 (Prokaryotes > Bacteria > Alphaproteobacteria > Kordiimonas)
Projected from a reference pathway through KEGG orthologs, so not all of it need apply to this organism.
Only part of this genome's gene assignments is listed here.
Class: Genetic Information Processing > Replication and repair

Nucleotide excision repair (NER) is a mechanism to recognize and repair bulky DNA damage caused by compounds, environmental carcinogens, and exposure to UV-light. In humans hereditary defects in the NER pathway are linked to at least three diseases: xeroderma pigmentosum (XP), Cockayne syndrome (CS), and trichothiodystrophy (TTD). The repair of damaged DNA involves at least 30 polypeptides within two different sub-pathways of NER known as transcription-coupled repair (TCR-NER) and global genome repair (GGR-NER). TCR refers to the expedited repair of lesions located in the actively transcribed strand of genes by RNA polymerase II (RNAP II). In GGR-NER the first step of damage recognition involves XPC-hHR23B complex together with XPE complex (in prokaryotes, uvrAB complex). The following steps of GGR-NER and TCR-NER are similar.

Genes:
- ligA (KFF44_11570): DNA ligase (NAD+) [K01972; EC 6.5.1.2]
- polA (KFF44_01520): DNA polymerase I [K02335; EC 2.7.7.7]
- uvrA (KFF44_08130): excinuclease ABC subunit A [K03701]
- uvrB (KFF44_14180): excinuclease ABC subunit B [K03702]
- uvrC (KFF44_05820): excinuclease ABC subunit C [K03703]
- mfd (KFF44_06805): transcription-repair coupling factor (superfamily II helicase) [K03723; EC 5.6.2.4]
